MapMan bin: RNA biosynthesis > transcriptional regulation > transcription factor (DPB3)
Species: Chenopodium quinoa
Database: MapMan bin assignment (PLAZA 5.0)
Identifier: 15.5.48
Parent bin: RNA biosynthesis > transcriptional regulation

Genes assigned to this bin (4):
- AUR62024995
- LOC110695396 (DNA polymerase epsilon subunit C-like)
- AUR62005615
- AUR62024115
